EMBL GEMs Actinopolymorpha alba DSM 45243: Fatty acid activation
Organism: Actinopolymorpha alba DSM 45243
3 reactions and 3 genes.
The model file names no subsystems; reactions are grouped by the subsystem or pathway that their identifiers have in BiGG, VMH, KEGG or MetaCyc, so a group may be only a fragment of its pathway.

1. Fatty acid  CoA ligase  hexadecanoate, EC 6.2.1.3
   ATP + Coenzyme A + Hexadecanoate (n-C16:0) → AMP + Palmitoyl-CoA (n-C16:0CoA) + Diphosphate  (cytosol)
   Genes: WP_020573216.1 or WP_020574579.1 or WP_020579502.1

2. Fatty acid  CoA ligase  hexadecenoate
   ATP + Coenzyme A + Hexadecenoate (n-C16:1) → AMP + Hexadecenoyl-CoA (n-C16:1CoA) + Diphosphate  (cytosol)
   Genes: WP_020573216.1 or WP_020579502.1

3. Fatty acid  CoA ligase  octadecenoate
   ATP + Coenzyme A + Octadecenoate (n-C18:1) → AMP + Octadecenoyl-CoA (n-C18:1CoA) + Diphosphate  (cytosol)
   Genes: WP_020573216.1 or WP_020579502.1